Pathway: Vancomycin resistance - Anoxybacteroides amylolyticum
KEGG pathway aamy01502
Organism: Anoxybacteroides amylolyticum (Prokaryotes > Bacteria > Bacilli > Anoxybacteroides)
Derived from the reference map by orthology, which does not show that the pathway is active here.
Class: Human Diseases > Drug resistance: antimicrobial

Genes:
GFC30_3319: D-alanine--D-alanine ligase family protein [K01921; EC 6.3.2.4]
alr (GFC30_3326): alanine racemase [K01775; EC 5.1.1.1]
murF (GFC30_3320): UDP-N-acetylmuramoyl-tripeptide--D-alanyl-D-alanine ligase family protein [K01929; EC 6.3.2.10]
mraY (GFC30_1418): phospho-N-acetylmuramoyl-pentapeptide-transferase [K01000; EC 2.7.8.13]
GFC30_3315: hypothetical protein [K02563; EC 2.4.1.227]
GFC30_1875: D-alanyl-D-alanine carboxypeptidase family protein [K07260; EC 3.4.17.14]
